DDX54: predicted functional interactions
Reactome functional interaction network. Organism: Homo sapiens.

- DDX54 has a predicted functional interaction (classifier score) with CHD4 (0.90), DDX10 (0.92), DDX21 (0.93), DDX24 (0.88), DKC1 (0.90), FBL (0.90), ILF3 (0.94), KRR1 (0.89), MYBBP1A (0.96), NOP2 (0.96), NOP53 (0.89), NOP56 (0.96), PA2G4 (0.91), PDCD11 (0.89), PES1 (0.91), PPAN (0.92), RPL14 (0.88), RPS19 (0.93), RPS6 (0.93), RRP15 (0.89), RRP1B (0.95), RRP8 (0.94), WDR12 (0.91), ZNF746 (0.91).